One subsystem of EMBL GEMs Nocardiopsis alba ATCC BAA 2165, a genome-scale metabolic model of Nocardiopsis alba ATCC BAA 2165: 7 reactions and 10 genes.
The model file names no subsystems; reactions are grouped by the subsystem or pathway that their identifiers have in BiGG, VMH, KEGG or MetaCyc, so a group may be only a fragment of its pathway.

- Acetate + ATP <=> Acetyl phosphate + ADP in the cytosol. Acetate kinase (EC 2.7.2.15), encoded by WP_014911590.1.
- Acetate + ATP + CoA => Acetyl-CoA + AMP + Diphosphate in the cytosol. Acetyl-CoA synthetase (EC 6.2.1.1), encoded by WP_041561638.1 or WP_081536480.1.
- Acetol + H+ + NADPH => (S)-Propane-1,2-diol + NADP+ in the cytosol. Aldose reductase (acetol), no gene assigned.
- H+ + Oxaloacetate => CO2 + Pyruvate in the cytosol. Oxaloacetate decarboxylase (EC 4.1.1.3), encoded by AC3XPO_RS25585 [WP_014911859_1].
- CoA + H+ + Pyruvate + Flavodoxin (oxidized) - obsolete => Acetyl-CoA + CO2 + Flavodoxin (reduced) - obsolete in the cytosol. Pyruvate flavodoxin oxidoreductase (EC 1.2.7.-, 1.2.7.1), encoded by WP_014908200.1 and WP_014908612.1.
- Acetaldehyde + H+ + NADH => Ethanol + NAD+ in the cytosol. Alcohol dehydrogenase  reverse rxn  acetaldehyde   ethanol (EC 1.1.1.71), encoded by WP_014912773.1.
- Ethanol + NAD+ <=> Acetaldehyde + H+ + NADH in the cytosol. Alcohol dehydrogenase (ethanol) (EC 1.1.1.71), encoded by WP_014909325.1 or WP_014912773.1 or WP_041561843.1 or WP_041561945.1.

Subsystem: Pyruvate metabolism